Abhd6
Organism: Mus musculus (translated from human by orthology)
Identifier: Q8R2Y0
Protein name: Monoacylglycerol lipase ABHD6

Regulation collected from pathway and interaction resources:
- Ar (Androgen receptor) regulates transcription of Abhd6 [HTRIdb; PMID 20610535]